A KEGG organism pathway
Organism: Sphingomonas rhizophila (Prokaryotes > Bacteria > Alphaproteobacteria > Sphingomonas)
The steps and any description are KEGG's general ones. This genome's genes are matched to them by orthology.

## Reaction sequence 1
1) 3-Phospho-D-glycerate <=> 3-Phosphonooxypyruvate. 3-Phospho-D-glycerate + NAD+ <=> 3-Phosphonooxypyruvate + NADH + H+ (R01513, EC 1.1.1.95). Catalysed by D-3-phosphoglycerate dehydrogenase / 2-oxoglutarate reductase: H9L12_00655.
2) 3-Phosphonooxypyruvate <=> O-Phospho-L-serine. O-Phospho-L-serine + 2-Oxoglutarate <=> 3-Phosphonooxypyruvate + L-Glutamate (R04173, EC 2.6.1.52). Catalysed by phosphoserine aminotransferase: H9L12_00660.
3) O-Phospho-L-serine => L-Serine. O-Phospho-L-serine + H2O <=> L-Serine + Orthophosphate (R00582, EC 3.1.3.3). Catalysed by phosphoserine phosphatase: serB (H9L12_04095).

## Reaction sequence 2
1) Glycine + Lipoylprotein <=> [Protein]-S8-aminomethyldihydrolipoyllysine + CO2 (R03425, EC 1.4.4.2). Catalysed by glycine cleavage system P protein (glycine dehydrogenase) subunit 1: gcvPA (H9L12_06330); glycine cleavage system P protein (glycine dehydrogenase) subunit 2: gcvPB (H9L12_06325).
2) [Protein]-S8-aminomethyldihydrolipoyllysine + Tetrahydrofolate <=> Dihydrolipoylprotein + 5,10-Methylenetetrahydrofolate + Ammonia (R04125, EC 2.1.2.10). Catalysed by glycine cleavage system T protein (aminomethyltransferase): gcvT (H9L12_06345).
3) Dihydrolipoylprotein => Lipoylprotein. Dihydrolipoylprotein + NAD+ <=> Lipoylprotein + NADH + H+ (R03815, EC 1.8.1.4). Catalysed by dihydrolipoyl dehydrogenase: lpdA (H9L12_08615), lpdA (H9L12_08760).
4) From the substrate of step 2: Glycine + Tetrahydrofolate => Ammonia + 5,10-Methylenetetrahydrofolate. Glycine + Tetrahydrofolate + NAD+ <=> 5,10-Methylenetetrahydrofolate + Ammonia + CO2 + NADH + H+ (R01221, EC 1.4.1.27). Catalysed by glycine cleavage system P protein (glycine dehydrogenase) subunit 1: gcvPA; glycine cleavage system P protein (glycine dehydrogenase) subunit 2: gcvPB; dihydrolipoyl dehydrogenase: lpdA; glycine cleavage system T protein (aminomethyltransferase): gcvT; glycine cleavage system H protein: gcvH (H9L12_06340).

## Reaction sequence 3 (genes listed for only part of it)
1) L-Aspartate => 4-Phospho-L-aspartate. Reaction R00480. No gene is listed for this step.
2) 4-Phospho-L-aspartate => L-Aspartate 4-semialdehyde. L-Aspartate 4-semialdehyde + Orthophosphate + NADP+ <=> 4-Phospho-L-aspartate + NADPH + H+ (R02291, EC 1.2.1.11). Catalysed by aspartate-semialdehyde dehydrogenase: H9L12_04435.
3) L-Aspartate 4-semialdehyde <=> L-Homoserine. L-Homoserine + NAD+ <=> L-Aspartate 4-semialdehyde + NADH + H+ (R01773, EC 1.1.1.3). Catalysed by homoserine dehydrogenase: H9L12_10680. Alternatively: L-Homoserine + NADP+ <=> L-Aspartate 4-semialdehyde + NADPH + H+ (R01775, EC 1.1.1.3). Catalysed by homoserine dehydrogenase: H9L12_10680.
4) L-Homoserine => O-Phospho-L-homoserine. ATP + L-Homoserine <=> ADP + O-Phospho-L-homoserine (R01771, EC 2.7.1.39). Catalysed by homoserine kinase: H9L12_10690.
5) O-Phospho-L-homoserine => L-Threonine. O-Phospho-L-homoserine + H2O <=> L-Threonine + Orthophosphate (R01466, EC 4.2.3.1). Catalysed by threonine synthase: thrC (H9L12_10695).

## Further reactions
  Glycine <=> L-Serine. 5,10-Methylenetetrahydrofolate + Glycine + H2O <=> Tetrahydrofolate + L-Serine (R00945, EC 2.1.2.1). Catalysed by glycine hydroxymethyltransferase: H9L12_06205.
  L-Serine => Pyruvate. L-Serine <=> Pyruvate + Ammonia (R00220, EC 4.3.1.19). Catalysed by threonine dehydratase: H9L12_04875, H9L12_08680.
  L-Threonine <=> Glycine. L-Threonine <=> Glycine + Acetaldehyde (R00751, EC 4.1.2.48). Catalysed by threonine aldolase: H9L12_10370.
  Glycine => 5-Aminolevulinate. Succinyl-CoA + Glycine <=> 5-Aminolevulinate + CoA + CO2 (R00830, EC 2.3.1.37). Catalysed by 5-aminolevulinate synthase: hemA (H9L12_06195), hemA (H9L12_10160).
  Glycine <=> L-Allothreonine. L-Allothreonine <=> Glycine + Acetaldehyde (R06171, EC 4.1.2.48). Catalysed by threonine aldolase: H9L12_10370.
  L-Threonine => 2-Oxobutanoate. L-Threonine <=> 2-Oxobutanoate + Ammonia (R00996, EC 4.3.1.19). Catalysed by threonine dehydratase: H9L12_04875, H9L12_08680.
  L-Serine => L-Tryptophan. L-Serine + Indoleglycerol phosphate <=> L-Tryptophan + D-Glyceraldehyde 3-phosphate + H2O (R02722, EC 4.2.1.20). Catalysed by tryptophan synthase alpha chain: trpA (H9L12_12770); tryptophan synthase beta chain: trpB (H9L12_12765).
  2-Phospho-D-glycerate <=> 3-Phospho-D-glycerate (R01518, EC 5.4.2.11). Catalysed by 2,3-bisphosphoglycerate-dependent phosphoglycerate mutase: gpmA (H9L12_12520).

## Compounds on the reference map, across all species
CO2; Ammonia; Pyruvate; Glycine; Glyoxylate; L-Aspartate; L-Serine; L-Tryptophan; L-Cysteine; Tetrahydrofolate; 2-Oxobutanoate; Choline; 5,10-Methylenetetrahydrofolate; Hydroxypyruvate; L-Threonine; 3-Phospho-D-glycerate; Sarcosine; D-Glycerate; L-Homoserine; Creatine; 5-Aminolevulinate; L-Aspartate 4-semialdehyde; Methylglyoxal; Betaine aldehyde; Guanidinoacetate; 2-Phospho-D-glycerate; Betaine; D-Serine; 1,3-Diaminopropane; O-Phospho-L-serine; N,N-Dimethylglycine; O-Phospho-L-homoserine; [Protein]-S8-aminomethyldihydrolipoyllysine; Aminoacetone; Lipoylprotein; L-Cystathionine; Phosphatidylserine; Dihydrolipoylprotein; 4-Phospho-L-aspartate; (R)-1-Aminopropan-2-ol; 3-Phosphonooxypyruvate; L-2,4-Diaminobutanoate; L-2-Amino-3-oxobutanoic acid; L-Allothreonine; Ectoine; N(gamma)-Acetyldiaminobutyrate; 5-Hydroxyectoine; N(alpha)-Acetyl-L-2,4-diaminobutyrate

This pathway is Glycine, serine and threonine metabolism - Sphingomonas rhizophila.
KEGG pathway srhi00260
Class: Metabolism > Amino acid metabolism

Serine is derived from 3-phospho-D-glycerate, an intermediate of glycolysis, and glycine is derived from serine. Threonine is an essential amino acid, which animals cannot synthesize. In bacteria and plants, threonine is derived from aspartate.

## Modules complete in this genome
  Serine biosynthesis, glycerate-3P => serine (M00020)
  Glycine cleavage system (M00621)

## Related pathways
  Glycolysis / Gluconeogenesis; Citrate cycle (TCA cycle); Purine metabolism; Alanine, aspartate and glutamate metabolism; Cysteine and methionine metabolism; Valine, leucine and isoleucine biosynthesis; Lysine biosynthesis; Arginine and proline metabolism; Cyanoamino acid metabolism; D-Amino acid metabolism; Glycerophospholipid metabolism; Sphingolipid metabolism; Pyruvate metabolism; Glyoxylate and dicarboxylate metabolism; Propanoate metabolism; Methane metabolism; Porphyrin metabolism; Sulfur metabolism
